A KEGG organism pathway
Organism: Alkaliphilus oremlandii (Prokaryotes > Bacteria > Clostridia > Alkaliphilus)
Projected from a reference pathway through KEGG orthologs, so not all of it need apply to this organism.

[Reactions]
L-Aspartate => 4-Phospho-L-aspartate. ATP + L-Aspartate <=> ADP + 4-Phospho-L-aspartate (R00480, EC 2.7.2.4). Catalysed by aspartate kinase: Clos_0545.
Pyruvate + L-Aspartate 4-semialdehyde => (2S,4S)-4-Hydroxy-2,3,4,5-tetrahydrodipicolinate. L-Aspartate 4-semialdehyde + Pyruvate <=> (2S,4S)-4-Hydroxy-2,3,4,5-tetrahydrodipicolinate + H2O (R10147, EC 4.3.3.7). Catalysed by 4-hydroxy-tetrahydrodipicolinate synthase: Clos_1163.
(2S,4S)-4-Hydroxy-2,3,4,5-tetrahydrodipicolinate => 2,3,4,5-Tetrahydrodipicolinate. 2,3,4,5-Tetrahydrodipicolinate + NAD+ + H2O <=> (2S,4S)-4-Hydroxy-2,3,4,5-tetrahydrodipicolinate + NADH + H+ (R04198, EC 1.17.1.8). Catalysed by 4-hydroxy-tetrahydrodipicolinate reductase: Clos_1164.
(2S,4S)-4-Hydroxy-2,3,4,5-tetrahydrodipicolinate => 2,3,4,5-Tetrahydrodipicolinate. 2,3,4,5-Tetrahydrodipicolinate + NADP+ + H2O <=> (2S,4S)-4-Hydroxy-2,3,4,5-tetrahydrodipicolinate + NADPH + H+ (R04199, EC 1.17.1.8). Catalysed by 4-hydroxy-tetrahydrodipicolinate reductase: Clos_1164.
(S)-4-Hydroxymandelate => 4-Hydroxyphenylglyoxylate. (S)-4-Hydroxymandelate + Oxygen <=> 4-Hydroxyphenylglyoxylate + Hydrogen peroxide (R06633, EC 1.1.3.46). Catalysed by 4-hydroxymandelate oxidase: Clos_1159.

[Other genes on the map]
Clos_1162: aspartate-semialdehyde dehydrogenase [K00133; EC 1.2.1.11]

The pathway described above: Monobactam biosynthesis - Alkaliphilus oremlandii
KEGG pathway aoe00261
Class: Metabolism > Biosynthesis of other secondary metabolites
